Organism: Panicum hallii
Source: MapMan bin assignment (PLAZA 5.0)

Genes assigned to this bin (1):
- Pahal.2G368500

MapMan bin: Protein homeostasis > ubiquitin-proteasome system > ubiquitin-fold protein conjugation > URM conjugation > ubiquitin-fold protein (URM1)
Identifier: 19.2.2.7.1
Parent bin: Protein homeostasis > ubiquitin-proteasome system > ubiquitin-fold protein conjugation > URM conjugation
